Sucrose metabolism in Ligilactobacillus apodemi DSM 16634 = JCM 16172

Class: Glycan biosynthesis. Proteins placed by automatic annotation (unreviewed entries).

Other members. Genes: FC32_GL001937 (A0A0R1TY78)
